Organism: Erwiniaceae bacterium PD-1, genome GCA_013285385.1 (Gammaproteobacteria); 4 of 6 orthologous groups of one pathway present.

- PpsA, Phosphoenolpyruvate synthase/pyruvate phosphate dikinase (COG0574; EC 2.7.9.1;EC 2.7.9.2): PMPD1_2077 (QKJ87025.1, 791 aa)
- PckA, Phosphoenolpyruvate carboxykinase, ATP-dependent (COG1866; EC 4.1.1.49): PMPD1_0315 (QKJ85295.1, 539 aa)
- Fbp, Fructose-1,6-bisphosphatase (COG0158; EC 3.1.3.11): PMPD1_3880 (QKJ88791.1, 336 aa)
- SuhB, Archaeal fructose-1,6-bisphosphatase (COG0483; EC 3.1.3.11): PMPD1_3315 (QKJ88238.1, 267 aa)
Not found in this genome: PckG (COG1274), FbpC (COG3855)

Pathway or system: Gluconeogenesis.
